# Znf728
Organism: Mus musculus (translated from human by orthology)
Evidence: text mining, prediction, high-throughput screens or automatic expansion of pathway diagrams; not curated as such by hand
Identifier: Q6P5C7
Protein name: Zinc finger protein 728

Text-mined or predicted regulation:
1. E2f4 (Transcription factor E2F4) regulates transcription of Znf728 [HTRIdb, PAZAR, DoRothEA confidence D; PMID 17531812]
2. Znf263 (Zinc finger protein 263) regulates transcription of Znf728 [PAZAR, DoRothEA confidence D; PMID 19887448]
3. Transcription factors without a cited paper, each regulates transcription of Znf728: Cebpa, Ctcf, E2f1, Egr1, Esr1, Ets1, Foxa1, Gata2, Gata3, Hnf4a, Prdm14, Runx1, Sox2, Spi1, Tal1, Tfap2c [PAZAR, DoRothEA confidence D]; Fos [HOCOMOCO, PAZAR, DoRothEA confidence C]; Irf2 [JASPAR, ReMap, DoRothEA confidence C]; Myc [RegNetwork, TRED, DoRothEA confidence D]; Nfya, Nfyb, Rfx5 [ENCODE-proximal]; Setdb1, Zfp110, Zfp369 [ReMap, DoRothEA confidence D]